# Leclercia adecarboxylata M17

Carbohydrate-active enzymes of this genome, by CAZy family (locus or protein name [GenBank protein]).
Taxonomy ID: 83655
Lineage: cellular organisms; Bacteria; Pseudomonadati; Pseudomonadota; Gammaproteobacteria; Enterobacterales; Enterobacteriaceae; Leclercia
Glycoside Hydrolases (GH) in 67 proteins; GlycosylTransferases (GT) in 51 proteins; Polysaccharide Lyases (PL) in 4 proteins; Carbohydrate Esterases (CE) in 4 proteins; Auxiliary Activitys (AA) in 1 proteins; Carbohydrate-Binding Modules (CBM) in 15 proteins

GH1
  NRF19_15380 [WNY85945.1]
  NRF19_14915 [WNY85859.1]
  NRF19_10055 [WNY89233.1]
  NRF19_16625 [WNY86166.1]
  NRF19_14610 (BglA) [WNY85802.1]
GH1+GT4
  NRF19_22050 [WNY87172.1]
GH2
  NRF19_20960 [WNY86966.1]
  NRF19_05330 [WNY88354.1]
GH3
  NRF19_25040 (NagZ) [WNY87730.1]
  NRF19_24130 [WNY87561.1]
  NRF19_17930 (BglX) [WNY86410.1]
  NRF19_09935 [WNY89210.1]
GH4
  NRF19_24320 [WNY87596.1]
  NRF19_16450 [WNY86134.1]
GH8
  NRF19_13650 [WNY85631.1]
GH13
  NRF19_22020 (TreY) [WNY87167.1]
  NRF19_08020 (TreC) [WNY88853.1]
  NRF19_09515 [WNY89130.1]
  NRF19_18720 (AmyA) [WNY86554.1]
GH15
  NRF19_05870 [WNY88456.1]
GH18
  NRF19_24480 [WNY87626.1]
GH18+CBM5+CBM5
  NRF19_03210 [WNY89883.1]
GH19
  NRF19_18965 [WNY86597.1]
  NRF19_20705 (fragment) [WNY86921.1]
  NRF19_20700 (fragment) [WNY86920.1]
GH19+CBM73
  NRF19_03200 [WNY87961.1]
GH20
  NRF19_08000 [WNY88850.1]
GH23
  NRF19_16290 (MltF) [WNY86102.1]
  NRF19_19835 (EmtA) [WNY86759.1]
  NRF19_03205 (IagB) [WNY87962.1]
  NRF19_14265 (MltC) [WNY85736.1]
  NRF19_07135 (SltY) [WNY88692.1]
GH23+CBM50+CBM50
  NRF19_06140 (MltD) [WNY88507.1]
GH24
  NRF19_22650 [WNY90025.1]
  NRF19_24760 [WNY90042.1]
  NRF19_23425 [WNY87430.1]
GH28
  NRF19_17935 [WNY86411.1]
GH31
  NRF19_09900 (YicI) [WNY89205.1]
  NRF19_10615 [WNY89334.1]
GH32
  NRF19_13750 [WNY85643.1]
GH33
  NRF19_22275 [WNY87214.1]
GH36
  NRF19_10720 [WNY89353.1]
GH37
  NRF19_11530 [WNY89495.1]
  NRF19_19850 [WNY86762.1]
GH43
  NRF19_06610 [WNY88590.1]
GH43+CBM91
  NRF19_07950 [WNY88840.1]
GH73
  NRF19_25175 (FlgJ) [WNY87756.1]
GH77
  NRF19_12140 (MalQ) [WNY89612.1]
GH88
  NRF19_13985 [WNY85684.1]
GH102
  NRF19_15045 (MltA) [WNY85882.1]
GH103
  NRF19_15455 (MltB) [WNY85959.1]
GH105
  NRF19_07585 [WNY88774.1]
  NRF19_19400 [WNY86678.1]
GH127
  NRF19_09540 [WNY89135.1]
GH154
  NRF19_13975 [WNY85682.1]
GH186
  NRF19_21385 [WNY87046.1]
  NRF19_02255 (MdoG) [WNY87787.1]
GHnc
  NRF19_09510 [WNY89129.1]
  NRF19_15200 [WNY85911.1]
  NRF19_00420 [WNY85441.1]
  NRF19_25090 (YceG) [WNY87739.1]
GT1
  NRF19_15180 [WNY85907.1]
GT2
  NRF19_08685 [WNY88978.1]
  NRF19_24190 [WNY87573.1]
  NRF19_07445 [WNY88747.1]
  NRF19_09740 [WNY89174.1]
  NRF19_13630 (BcsA) [WNY85627.1]
  NRF19_09670 [WNY89160.1]
  NRF19_18380 [WNY86495.1]
  NRF19_18280 (WcaE) [WNY86476.1]
  NRF19_20990 [WNY86972.1]
  NRF19_09720 [WNY89170.1]
  NRF19_18260 (WcaA) [WNY86474.1]
  NRF19_02250 (MdoH) [WNY87786.1]
  NRF19_18375 [WNY86494.1]
  NRF19_21235 (PgaC) (fragment) [WNY87016.1]
GT2+GT2
  NRF19_07475 [WNY88753.1]
GT4
  NRF19_18385 [WNY86496.1]
  NRF19_09705 [WNY89167.1]
  NRF19_08675 [WNY88976.1]
  NRF19_09710 [WNY89168.1]
  NRF19_18305 (WcaI) [WNY86481.1]
  NRF19_18390 [WNY86497.1]
  NRF19_18335 (WcaL) [WNY86487.1]
  NRF19_07450 [WNY88748.1]
  NRF19_08680 [WNY88977.1]
GT5
  NRF19_12100 (GlgA) [WNY89604.1]
GT9
  NRF19_09690 (RfaF) [WNY89164.1]
  NRF19_09700 (RfaQ) [WNY89166.1]
  NRF19_09695 (RfaC) [WNY89165.1]
GT19
  NRF19_06295 (LpxB) [WNY88531.1]
GT20
  NRF19_19275 (OtsA) [WNY86654.1]
GT26
  NRF19_11185 (RffM) [WNY89438.1]
GT28
  NRF19_06720 (MurG) [WNY88612.1]
GT30
  NRF19_09735 (WaaA) [WNY89173.1]
GT35
  NRF19_12105 (GlgP) [WNY89605.1]
  NRF19_12135 (MalP) [WNY89611.1]
GT41
  NRF19_18750 [WNY86559.1]
GT51
  NRF19_16465 (PbpC) [WNY86136.1]
  NRF19_06450 (MrcB) [WNY88561.1]
  NRF19_13090 (MtgA) [WNY89789.1]
  NRF19_12235 (MrcA) [WNY89631.1]
GT56
  NRF19_11175 [WNY89436.1]
GT107+GT107
  NRF19_07505 [WNY88759.1]
GT119
  NRF19_06725 (FtsW) [WNY88613.1]
  NRF19_04430 (MrdB) [WNY88183.1]
GT120
  NRF19_11180 (WzyE) [WNY89437.1]
GTnc
  NRF19_18270 (WcaC) [WNY86475.1]
  NRF19_07470 [WNY88752.1]
  NRF19_18990 [WNY86602.1]
  NRF19_07480 [WNY88754.1]
PL9
  NRF19_10370 [WNY89293.1]
PL22
  NRF19_14405 [WNY85764.1]
  NRF19_14860 [WNY89954.1]
  NRF19_14840 [WNY85845.1]
CE4+GH153
  NRF19_21230 (PgaB) [WNY90016.1]
CE8
  NRF19_03915 [WNY88099.1]
CE9
  NRF19_04280 (NagA) [WNY88161.1]
CE11
  NRF19_06690 (LpxC) [WNY88606.1]
AA10+CBM73
  NRF19_07995 (GbpA) [WNY88849.1]
CBM5
  NRF19_13825 [WNY85654.1]
CBM34+GH13
  NRF19_05640 (MalZ) [WNY88413.1]
CBM48+GH13
  NRF19_12090 (GlgX) [WNY89602.1]
  NRF19_22025 (GlgX) [WNY87168.1]
  NRF19_12085 (GlgB) [WNY89601.1]
  NRF19_22015 (TreZ) [WNY87166.1]
CBM50
  NRF19_14680 (ActS) [WNY85815.1]
  NRF19_13995 (LysM) [WNY85686.1]
  NRF19_15290 (NlpD) [WNY89957.1]
  NRF19_19490 (MepM) [WNY86694.1]